RNA processing > organelle machinery > ribonuclease activities > endoribonuclease (YbeY)
Oryza sativa Kitaake, MapMan bin assignment (PLAZA 5.0)

Identifier: 16.11.1.9
Parent bin: RNA processing > organelle machinery > ribonuclease activities

Genes assigned to this bin (2):
- OsKitaake02g096700
- OsKitaake01g318500
